2-deoxy-D-ribose 1-phosphate degradation in Strongylocentrotus purpuratus

Class: Carbohydrate degradation. Proteins placed by automatic annotation (unreviewed entries).

Sub-pathway: D-glyceraldehyde 3-phosphate and acetaldehyde from 2-deoxy-alpha-D-ribose 1-phosphate
Step 2 of 2: deoxyribose-phosphate aldolase (EC 4.1.2.4). Genes: LOC591843 (A0A7M7RHF0)
  2-deoxy-D-ribose 5-phosphate = D-glyceraldehyde 3-phosphate + acetaldehyde [RHEA:12821]
